Clusters of the STRING functional association network
Organism: Streptomyces coelicolor A3(2)

Regulation of pH, and Protein of unknown function (DUF2637): SCO0015, SCO0283, SCO0285, SCO1333, SCO7832
Mostly uncharacterized, incl. Protein of unknown function DUF3846, and Domain of unknown function (DUF3846): SCO6141, SCO6142, SCO6143, SCO6824, SCO6825, SCP1.01c, SCP1.02c, SCP1.03c, SCP1.04c, SCP1.05c, SCP1.349, SCP1.350, SCP1.351, SCP1.352, SCP1.353
Mixed, incl. Domain of unknown function (DUF3846), and Phosphonate and phosphinate metabolism: SCO6141, SCO6142, SCO6143, SCO6824, SCO6825, SCP1.349, SCP1.350, SCP1.351, SCP1.352, SCP1.353
Mixed, incl. Phosphonate and phosphinate metabolism, and ICL/PEPM domain: SCO6141, SCO6142, SCO6143, SCO6824, SCO6825
Mixed, incl. Domain of unknown function (DUF3846), and FMN binding: SCP1.349, SCP1.350, SCP1.351, SCP1.352, SCP1.353
Mixed, incl. Protein of unknown function DUF3846, and FMN binding: SCP1.01c, SCP1.02c, SCP1.03c, SCP1.04c, SCP1.05c
Helicase: SCO4254, SCO4255, SCP1.93, SCP1.94, SCP1.96, SCP1.97, SCP1.98, SCP1.99, SCP1.100, SCP1.103, SCP1.104, SCP1.105, SCP1.106, SCP1.107, SCP1.108, SCP1.109, SCP1.110, SCP1.111, SCP1.112, SCP1.113, SCP1.114, SCP1.115, SCP1.116, SCP1.117, SCP1.118, SCP1.120, SCP1.121, SCP1.122, SCP1.123
Aminoacyl-tRNA synthetase, class II, and alanyl-tRNA aminoacylation: SCO1508, SCO1531, SCO2615, SCO3778, SCO3795, SCO7600
Mostly uncharacterized, incl. Bacterial-type flagellum, and C-5 methylation of cytosine: SCP1.103, SCP1.104, SCP1.105, SCP1.106, SCP1.107, SCP1.108, SCP1.109, SCP1.110, SCP1.111, SCP1.112, SCP1.113, SCP1.114, SCP1.115, SCP1.116, SCP1.117, SCP1.118, SCP1.120
Mostly uncharacterized, incl. C-5 methylation of cytosine, and Peptidase M41-like: SCP1.108, SCP1.109, SCP1.110, SCP1.111, SCP1.112, SCP1.113, SCP1.114, SCP1.115, SCP1.116, SCP1.117, SCP1.118, SCP1.120
Mixed, incl. Peptidase M41-like, and AAA domain: SCP1.108, SCP1.109, SCP1.110, SCP1.111, SCP1.112
Bacterial-type flagellum, and Helicase: SCP1.103, SCP1.104, SCP1.105, SCP1.106, SCP1.107
Protein of unknown function DUF5999, and Helicase: SCP1.93, SCP1.94, SCP1.96, SCP1.97, SCP1.98, SCP1.99
Mixed, incl. Beta-lactamase: SCO0830, SCO0831, SCO0832, SCO0833, SCO0834
Helicase-associated, and Helicase: SCP1.132c, SCP1.133, SCP1.134, SCP1.135, SCP1.136
Helicase: SCP1.247c, SCP1.248c, SCP1.249c, SCP1.250, SCP1.251
Mixed, incl. Negative regulation of cell division, and S-adenosyl-L-methionine-dependent methyltransferase superfamily: SCO2521, SCO2522, SCO2523, SCO2524, SCO2525
Mixed, incl. Ribosome biogenesis, and PUA domain superfamily: SCO5703, SCO5705, SCO5706, SCO5707, SCO5708, SCO5709
PIN-like domain superfamily, and Cro/C1-type helix-turn-helix domain: SCO3272, SCO3273, SCO3274, SCO5062, SCO5063
Helicase: SCP1.70c, SCP1.71c, SCP1.72c, SCP1.73c, SCP1.74
Uncharacterized: SCP1.279c, SCP1.280, SCP1.281, SCP1.282, SCP1.283
Bacterial secretion system: SCO1515, SCO1516, SCO1517, SCO1944, SCO2851, SCO3005, SCO3883, SCO4646, SCO4722, SCO5580, SCO5586, SCO6160
Cotranslational protein targeting to membrane, and Translocation: SCO1944, SCO3005, SCO4646, SCO4722, SCO5580, SCO5586
Sigma-70 factor, region 1.2, and Bacterial transcription activator, effector binding: SCO0140, SCO0895, SCO1421, SCO1478, SCO2465, SCO3202, SCO4223, SCO4232, SCO4443, SCO4655, SCO5820
Basal transcription machinery binding, and RNA polymerase: SCO1421, SCO1478, SCO4232, SCO4655, SCO5820
Valine, leucine and isoleucine biosynthesis: SCO1176, SCO1546, SCO2528, SCO2769, SCO3345, SCO4089, SCO4984, SCO5512, SCO5513, SCO5514, SCO5522, SCO5523, SCO5529, SCO5553, SCO5554, SCO6222, SCO7154
Branched-chain amino acid biosynthesis, and Valine biosynthetic process: SCO1176, SCO2769, SCO3345, SCO5512, SCO5513, SCO5514, SCO5522, SCO5529, SCO5553, SCO5554, SCO7154
Protein folding, and ATP-dependent peptidase activity: SCO1238, SCO2617, SCO2618, SCO2619, SCO2834, SCO2899, SCO3288, SCO3404, SCO3661, SCO3668, SCO3669, SCO3670, SCO3671, SCO4296, SCO4761, SCO4762, SCO5262, SCO5263, SCO5284, SCO5285, SCO5587, SCO6053, SCO6408, SCO7226, SCO7227, SCO7280, SCO7281, SCO7516
ATP-dependent protein folding chaperone, and Clp protease: SCO1238, SCO2617, SCO2618, SCO2619, SCO2899, SCO3288, SCO3661, SCO3668, SCO3669, SCO3670, SCO3671, SCO4296, SCO4761, SCO4762, SCO6408, SCO7280, SCO7281, SCO7516
ATP-dependent protein folding chaperone, and Stress response: SCO2899, SCO3288, SCO3661, SCO3668, SCO3669, SCO3670, SCO3671, SCO4296, SCO4761, SCO4762, SCO7516
ATP-dependent protein folding chaperone: SCO2899, SCO3288, SCO4296, SCO4761, SCO4762, SCO7516
Stress response: SCO3661, SCO3668, SCO3669, SCO3670, SCO3671
Branched-chain amino acid biosynthesis: SCO3345, SCO5522, SCO5529, SCO5553, SCO5554, SCO7154
Clp protease: SCO2617, SCO2618, SCO2619, SCO7280, SCO7281
Peptidase M41, and Band 7 domain: SCO2834, SCO3404, SCO5587, SCO6053, SCO7226, SCO7227
Exoribonuclease activity, and RNA 3-end processing: SCO2547, SCO2599, SCO3896, SCO5737, SCO5745
Mixed, incl. DNA repair complex, and DNA damage: SCO0085, SCO0918, SCO0945, SCO1180, SCO1300, SCO1301, SCO1622, SCO1780, SCO1953, SCO1958, SCO1966, SCO2003, SCO2510, SCO3109, SCO3351, SCO3355, SCO3534, SCO3543, SCO3618, SCO3941, SCO4577, SCO4797, SCO5055, SCO5056, SCO5064, SCO5188, SCO5573, SCO5769, SCO5770, SCO5802, SCO5803, SCO5815, SCO6517, SCO7358, SCO7844, dnaN
Mixed, incl. Nucleotide-excision repair, and Exonuclease: SCO0918, SCO0945, SCO1300, SCO1301, SCO1780, SCO1953, SCO1958, SCO1966, SCO2510, SCO3109, SCO3351, SCO3355, SCO3618, SCO4797, SCO5055, SCO5056, SCO5573, SCO5769, SCO5770, SCO5803, SCO6517
Mixed, incl. Nucleotide-excision repair, and DNA recombination and repair protein RecA-like, ATP-binding domain: SCO0918, SCO1780, SCO1953, SCO1958, SCO1966, SCO2510, SCO3109, SCO3351, SCO3618, SCO4797, SCO5769, SCO5770, SCO5803, SCO6517
DNA excision, and UvrA DNA-binding domain: SCO0918, SCO1953, SCO1958, SCO1966, SCO4797
